Cysteine biosynthesis in Kurthia zopfii NCTC404

Genome GCF_900637935.1 (Bacilli); 7 of 8 orthologous groups present.

- MET3, Sulfate adenylyltransferase small subunit (COG2046; EC 2.7.7.4): EL223_RS01190 (WP_126341956.1, 375 aa)
- CysC, Adenylylsulfate kinase (COG0529; EC 2.7.1.25): EL223_RS01185 (WP_126341954.1, 196 aa)
- CysH, Phosphoadenylyl sulfate (PAPS) reductase (COG0175; EC 1.8.4.8): EL223_RS01195 (WP_126341958.1, 232 aa), EL223_RS12815 (WP_126344257.1, 530 aa)
- CysJ, Sulfite reductase alpha subunit (flavoprotein) (COG0369; EC 1.8.1.2): EL223_RS11225 (WP_126343971.1, 578 aa)
- CysI, Sulfite reductase beta subunit (hemoprotein) (COG0155; EC 1.8.1.2): EL223_RS11220 (WP_109350290.1, 580 aa)
- CysE, Serine acetyltransferase (COG1045; EC 2.3.1.30): EL223_RS08435 (WP_126343354.1, 309 aa)
- CysK, Cysteine synthase (COG0031; EC 2.5.1.47): EL223_RS03370 (WP_126342389.1, 312 aa)
Not found in this genome: CysN (COG2895)
